Nitrate reduction (assimilation) in Paenibacillus nanensis

Class: Nitrogen metabolism. Proteins placed by automatic annotation (unreviewed entries).

Other members. Genes: D3P08_02745 (A0A3A1VJJ8), D3P08_00700 (A0A3A1VPX4)
